Cofactor and Prosthetic Group Biosynthesis in Polaribacter dokdonensis DSW 5
Subsystem of EMBL GEMs Polaribacter dokdonensis DSW 5, a genome-scale metabolic model of Polaribacter dokdonensis DSW 5. It holds 90 reactions and 72 genes.
The model file names no subsystems; reactions are grouped by the subsystem or pathway that their identifiers have in BiGG, VMH, KEGG or MetaCyc, so a group may be only a fragment of its pathway.

1. 4-aminobenzoate synthase (ADCL), EC 4.1.3.38
   4-amino-4-deoxychorismate -> 4-Aminobenzoate + H+ + Pyruvate  (cytosol)
   Genes: WP_053972977.1

2. Dihydropteroate synthase (DHPS2), EC 2.5.1.15
   4-Aminobenzoate + 6-hydroxymethyl-dihydropterin pyrophosphate -> Dihydropteroate + Diphosphate  (cytosol)
   Genes: WP_053973300.1

3. Dihydrofolate synthase (DHFS), EC 6.3.2.17
   ATP + Dihydropteroate + L-Glutamate -> ADP + 7,8-Dihydrofolate + H+ + Phosphate  (cytosol)
   Genes: WP_053972954.1

4. Dihydrofolate reductase (DHFR), EC 1.5.1.3
   7,8-Dihydrofolate + H+ + NADPH <-> NADP+ + 5,6,7,8-Tetrahydrofolate  (cytosol)
   Genes: WP_053973245.1

5. 1-deoxy-D-xylulose 5-phosphate synthase (DXPS), EC 2.2.1.7
   Glyceraldehyde 3-phosphate + H+ + Pyruvate -> CO2 + 1-deoxy-D-xylulose 5-phosphate  (cytosol)
   Genes: WP_053974190.1

6. Pyridoxine 5'-phosphate synthase (PDX5PS)
   1-deoxy-D-xylulose 5-phosphate + NAD+ + O-Phospho-4-hydroxy-L-threonine -> CO2 + H+ + 2 H2O + NADH + Pyridoxine 5'-phosphate + Phosphate  (cytosol)
   Genes: WP_053973719.1 or (WP_053973719.1 and WP_053974102.1)

7. Pyridoxine 5'-phosphate oxidase (PDX5POi), EC 1.4.3.5
   O2 + Pyridoxine 5'-phosphate -> Hydrogen peroxide + Pyridoxal 5'-phosphate  (cytosol)
   Genes: WP_053972742.1

8. D-alanine transaminase (ALATA_D2)
   D-Alanine + Pyridoxal 5'-phosphate -> Pyridoxamine 5'-phosphate + Pyruvate  (cytosol)
   Genes: WP_053974894.1

9. Hypothetical enyme (HYPOE), EC 3.1.3.74
   H2O + Pyridoxamine 5'-phosphate -> Phosphate + Pyridoxamine  (cytosol)

10. Pyridoxamine 5'-phosphate oxidase (PYAM5PO), EC 1.4.3.5
   H2O + O2 + Pyridoxamine 5'-phosphate -> Hydrogen peroxide + Ammonium + Pyridoxal 5'-phosphate  (cytosol)
   Genes: WP_053972742.1

11. Alanine transaminase (ALATA_L2)
   L-Alanine + Pyridoxal 5'-phosphate -> Pyridoxamine 5'-phosphate + Pyruvate  (cytosol)
   Genes: WP_053974894.1

12. Aspartate 1-decarboxylase (ASP1DC), EC 4.1.1.15
   L-Aspartate + H+ -> Beta-Alanine + CO2  (cytosol)
   Genes: WP_053973906.1

13. Pantothenate synthase (PANTS), EC 6.3.2.1
   Beta-Alanine + ATP + (R)-Pantoate -> AMP + H+ + (R)-Pantothenate + Diphosphate  (cytosol)
   Genes: WP_053973907.1

14. Pantothenate kinase (PNTK), EC 2.7.1.33
   ATP + (R)-Pantothenate -> D-4'-Phosphopantothenate + ADP + H+  (cytosol)
   Genes: WP_053972900.1 or WP_053973343.1

15. Phosphopantothenate-cysteine ligase (PPNCL2), EC 6.3.2.5
   D-4'-Phosphopantothenate + CTP + L-Cysteine -> N-((R)-4-Phosphopantothenoyl)-L-cysteine + CMP + H+ + Diphosphate  (cytosol)
   Genes: WP_053973008.1

16. Phosphopantothenoylcysteine decarboxylase (PPCDC), EC 4.1.1.36
   N-((R)-4-Phosphopantothenoyl)-L-cysteine + H+ -> CO2 + Pantetheine 4'-phosphate  (cytosol)
   Genes: WP_053973008.1

17. Pantetheine-phosphate adenylyltransferase (PTPATi), EC 2.7.7.3
   ATP + H+ + Pantetheine 4'-phosphate -> Dephospho-CoA + Diphosphate  (cytosol)
   Genes: WP_053973081.1

18. Dephospho-CoA kinase (DPCOAK), EC 2.7.1.24
   ATP + Dephospho-CoA -> ADP + CoA + H+  (cytosol)
   Genes: WP_053974440.1

19. L-aspartate oxidase (ASPO6), EC 1.4.3.16
   L-Aspartate + O2 -> H+ + Hydrogen peroxide + Iminoaspartate  (cytosol)

20. Quinolinate synthase (QULNS), EC 2.5.1.72
   Dihydroxyacetone phosphate + Iminoaspartate -> 2 H2O + Phosphate + Quinolinate  (cytosol)

21. Nicotinate-nucleotide diphosphorylase (carboxylating) (NNDPR), EC 2.4.2.19
   2 H+ + 5-Phospho-alpha-D-ribose 1-diphosphate + Quinolinate -> CO2 + Nicotinate D-ribonucleotide + Diphosphate  (cytosol)
   Genes: WP_053974454.1

22. Chorismate pyruvate lyase (CHRPL), EC 4.1.3.40
   Chorismate -> 4-Hydroxybenzoate + Pyruvate  (cytosol)
   Genes: WP_053973202.1

23. 3,4-Dihydroxy-2-butanone-4-phosphate synthase (DB4PS), EC 4.1.99.12
   D-Ribulose 5-phosphate -> 3,4-dihydroxy-2-butanone 4-phosphate + Formate + H+  (cytosol)
   Genes: WP_053974690.1

24. Riboflavin synthase (RBFSa), EC 2.5.1.78
   4-(1-D-Ribitylamino)-5-aminouracil + 3,4-dihydroxy-2-butanone 4-phosphate -> 6,7-Dimethyl-8-(1-D-ribityl)lumazine + 2 H2O + Phosphate  (cytosol)
   Genes: WP_053973720.1 or WP_053974581.1 or (WP_053973720.1 and WP_053974581.1)

25. Riboflavin synthase (RBFSb), EC 2.5.1.9
   2 6,7-Dimethyl-8-(1-D-ribityl)lumazine -> 4-(1-D-Ribitylamino)-5-aminouracil + Riboflavin  (cytosol)
   Genes: WP_053974581.1 or (WP_053973720.1 and WP_053974581.1)

26. Flavin reductase (NAD) (FLVRx), EC 1.5.1.41
   H+ + NADH + Riboflavin -> NAD+ + Reduced riboflavin  (cytosol)
   Genes: WP_053972801.1

27. Riboflavin kinase (RBFK), EC 2.7.1.26
   ATP + Riboflavin -> ADP + FMN + H+  (cytosol)
   Genes: WP_053973763.1

28. FMN adenylyltransferase (FMNAT), EC 2.7.7.2
   ATP + FMN + H+ -> FAD + Diphosphate  (cytosol)
   Genes: WP_053973763.1

29. FMN reductase (FMNRx), EC 1.5.1.42
   FMN + H+ + NADH -> Reduced FMN + NAD+  (cytosol)
   Genes: WP_053974727.1

30. Erythrose 4-phosphate dehydrogenase (E4PD), EC 1.2.1.72
   D-Erythrose 4-phosphate + H2O + NAD+ <-> 4-Phospho-D-erythronate + 2 H+ + NADH  (cytosol)
   Genes: WP_053974953.1

31. Erythronate 4-phosphate (4per) dehydrogenase (PERD), EC 1.1.1.290
   4-Phospho-D-erythronate + NAD+ <-> H+ + NADH + 2-Oxo-3-hydroxy-4-phosphobutanoate  (cytosol)
   Genes: WP_053973780.1

32. O-Phospho-4-hydroxy-L-threonine:2-oxoglutarate aminotransferase (OHPBAT), EC 2.6.1.52
   L-Glutamate + 2-Oxo-3-hydroxy-4-phosphobutanoate <-> 2-Oxoglutarate + O-Phospho-4-hydroxy-L-threonine  (cytosol)

33. 2-oxoglutarate decarboxylase (OXGDC2), EC 4.1.1.71
   2-Oxoglutarate + H+ + Thiamine diphosphate -> CO2 + Succinate semialdehyde-thiamin diphosphate anion  (cytosol)

34. 2-succinyl-6-hydroxy-2,4-cyclohexadiene 1-carboxylate synthase (SHCHCS2)
   Isochorismate + Succinate semialdehyde-thiamin diphosphate anion -> 2-Succinyl-6-hydroxy-2,4-cyclohexadiene-1-carboxylate + Pyruvate + Thiamine diphosphate  (cytosol)
   Genes: WP_053975082.1

35. O-succinylbenzoate-CoA synthase (SUCBZS), EC 4.2.1.113
   2-Succinyl-6-hydroxy-2,4-cyclohexadiene-1-carboxylate -> H2O + O-Succinylbenzoate  (cytosol)
   Genes: WP_053974943.1

36. O-succinylbenzoate-CoA ligase (SUCBZL), EC 6.2.1.26
   ATP + CoA + O-Succinylbenzoate -> AMP + Diphosphate + O-Succinylbenzoyl-CoA  (cytosol)
   Genes: WP_053974941.1

37. Naphthoate synthase (NPHS), EC 4.1.3.36
   O-Succinylbenzoyl-CoA -> CoA + 1,4-Dihydroxy-2-naphthoate  (cytosol)
   Genes: WP_053975079.1

38. 1,4-dihydroxy-2-naphthoate octaprenyltransferase (DHNAOT)
   1,4-Dihydroxy-2-naphthoate + All-trans-Octaprenyl diphosphate -> 2-Demethylmenaquinone 8 + CO2 + H+ + Diphosphate  (cytosol)
   Genes: WP_053974945.1

39. S-adenosylmethione:2-demethylmenaquinone methyltransferase (AMMQT8_2)
   2-Demethylmenaquinone 8 + S-Adenosyl-L-methionine -> S-Adenosyl-L-homocysteine + H+ + Menaquinone 8  (cytosol)
   Genes: WP_053975314.1

40. 1,4-dihydroxy-2-naphthoate octaprenyltransferase (DHNAOT4), EC 2.5.1.74
   1,4-Dihydroxy-2-naphthoate + H+ + All-trans-Octaprenyl diphosphate -> 2-Demethylmenaquinol 8 + CO2 + Diphosphate  (cytosol)
   Genes: WP_053974945.1

41. S-adenosylmethione:2-demthylmenaquinole methyltransferase (menaquinone 8) (AMMQLT8), EC 2.1.1.163
   2-Demethylmenaquinol 8 + S-Adenosyl-L-methionine -> S-Adenosyl-L-homocysteine + H+ + Menaquinol 8  (cytosol)
   Genes: WP_053973394.1 or WP_053975314.1

42. 4-Hydroxy-L-threonine synthase (4HTHRS), EC 4.2.3.1
   H2O + O-Phospho-4-hydroxy-L-threonine -> 4-Hydroxy-L-threonine + Phosphate  (cytosol)
   Genes: WP_053973555.1

43. 4-Hydroxy-L-threonine kinase (4HTHRK), EC 2.7.1
   4-Hydroxy-L-threonine + ATP -> ADP + H+ + O-Phospho-4-hydroxy-L-threonine  (cytosol)

44. GDP diphosphokinase (GDPDPK), EC 2.7.6.5
   ATP + GDP -> AMP + H+ + Guanosine 3',5'-bis(diphosphate)  (cytosol)
   Genes: WP_053974700.1

45. Guanosine-3',5'-bis(diphosphate) 3'-diphosphatase (PPGPPDP), EC 3.1.7.2
   H2O + Guanosine 3',5'-bis(diphosphate) -> GDP + Diphosphate  (cytosol)
   Genes: WP_053975097.1

46. Glutathione oxidoreductase (GTHOr), EC 1.8.1.7
   Oxidized glutathione + H+ + NADPH <-> 2 Reduced glutathione + NADP+  (cytosol)
   Genes: WP_053973977.1

47. Glutathione hydralase (periplasmic) (GTHRDHpp), EC 3.4.19, 3.4.19.13
   Reduced glutathione + H2O -> Cys-Gly + L-Glutamate  (periplasm)
   Genes: WP_053972759.1

48. GTP cyclohydrolase I (GTPCI), EC 3.5.4.16
   GTP + H2O -> 2-Amino-4-hydroxy-6-(erythro-1,2,3-trihydroxypropyl)dihydropteridine triphosphate + Formate + H+  (cytosol)
   Genes: WP_053975250.1

49. Dihydroneopterin triphosphate pyrophosphatase (DNTPPA), EC 3.6.1.67
   2-Amino-4-hydroxy-6-(erythro-1,2,3-trihydroxypropyl)dihydropteridine triphosphate + H2O -> Dihydroneopterin monophosphate + H+ + Diphosphate  (cytosol)
   Genes: WP_053974797.1 or WP_053974936.1

50. Dihydroneopterin monophosphate dephosphorylase (DNMPPA), EC 3.6.1.-
   Dihydroneopterin monophosphate + H2O -> Dihydroneopterin + Phosphate  (cytosol)
   Genes: WP_053974797.1 or WP_053974936.1

51. Dihydroneopterin aldolase reversible (DHNPA2r), EC 4.1.2.25
   Dihydroneopterin <-> 6-hydroxymethyl dihydropterin + Glycolaldehyde  (cytosol)
   Genes: WP_015480575.1

52. 6-hydroxymethyl-dihydropterin pyrophosphokinase (HPPK2), EC 2.7.6.3
   6-hydroxymethyl dihydropterin + ATP -> 6-hydroxymethyl-dihydropterin pyrophosphate + AMP + H+  (cytosol)

53. GTP cyclohydrolase II (25drapp) (GTPCII2), EC 3.5.4.25
   GTP + 3 H2O -> 2,5-Diamino-6-(ribosylamino)-4-(3H)-pyrimidinone 5'-phosphate + Formate + 2 H+ + Diphosphate  (cytosol)
   Genes: WP_053974690.1

54. Diaminohydroxyphosphoribosylaminopryrimidine deaminase (25drapp) (DHPPDA2), EC 3.5.4.26
   2,5-Diamino-6-(ribosylamino)-4-(3H)-pyrimidinone 5'-phosphate + H+ + H2O -> 5-Amino-6-(5'-phosphoribosylamino)uracil + Ammonium  (cytosol)
   Genes: WP_053972985.1

55. 5-amino-6-(5-phosphoribosylamino)uracil reductase (APRAUR), EC 1.1.1.193
   5-Amino-6-(5'-phosphoribosylamino)uracil + H+ + NADPH -> 5-Amino-6-(5'-phosphoribitylamino)uracil + NADP+  (cytosol)
   Genes: WP_053972985.1 or (WP_053973720.1 and WP_053974581.1)

56. Pyrimidine phosphatase (PMDPHT), EC 3.1.3.-
   5-Amino-6-(5'-phosphoribitylamino)uracil + H2O -> 4-(1-D-Ribitylamino)-5-aminouracil + Phosphate  (cytosol)
   Genes: WP_053973720.1 and WP_053974581.1

57. GTP diphosphokinase (GTPDPK), EC 2.7.6.5
   ATP + GTP -> AMP + Guanosine 3'-diphosphate 5'-triphosphate + H+  (cytosol)
   Genes: WP_053974700.1

58. Guanosine 3'-diphosphate 5'-triphosphate 3'-diphosphatase (GDPTPDP), EC 3.1.7.2
   Guanosine 3'-diphosphate 5'-triphosphate + H2O -> GTP + Diphosphate  (cytosol)
   Genes: WP_053975097.1

59. Isochorismate synthase (ICHORS), EC 5.4.4.2
   Chorismate <-> Isochorismate  (cytosol)
   Genes: WP_053975338.1

60. Isopentenyl-diphosphate D-isomerase (IPDDI), EC 5.3.3.2
   Isopentenyl diphosphate <-> Dimethylallyl diphosphate  (cytosol)
   Genes: WP_053973016.1 or WP_053975009.1

61. Dimethylallyltranstransferase (DMATT), EC 2.5.1.1
   Dimethylallyl diphosphate + Isopentenyl diphosphate -> Geranyl diphosphate + Diphosphate  (cytosol)
   Genes: WP_053973841.1 or WP_053974114.1

62. Geranyltranstransferase (GRTT), EC 2.5.1.10
   Geranyl diphosphate + Isopentenyl diphosphate -> Farnesyl diphosphate + Diphosphate  (cytosol)
   Genes: WP_053973841.1 or WP_053974114.1 or WP_053974838.1

63. Heme O synthase (HEMEOS), EC 2.5.1.-
   Farnesyl diphosphate + H2O + Protoheme -> Heme O + Diphosphate  (cytosol)
   Genes: WP_053974159.1

64. Octaprenyl pyrophosphate synthase (OCTDPS), EC 2.5.1.90
   Farnesyl diphosphate + 5 Isopentenyl diphosphate -> All-trans-Octaprenyl diphosphate + 5 Diphosphate  (cytosol)
   Genes: WP_053974114.1

65. Undecaprenyl diphosphate synthase (UDCPDPS), EC 2.5.1, 2.5.1.31, 2.5.1.
   Farnesyl diphosphate + 8 Isopentenyl diphosphate -> 8 Diphosphate + Undecaprenyl diphosphate  (cytosol)
   Genes: WP_053975319.1

66. 3-methyl-2-oxobutanoate hydroxymethyltransferase (MOHMT), EC 2.1.2.11
   3-Methyl-2-oxobutanoate + H2O + 5,10-Methylenetetrahydrofolate -> 2-Dehydropantoate + 5,6,7,8-Tetrahydrofolate  (cytosol)
   Genes: WP_015481520.1

67. 2-dehydropantoate 2-reductase (DPR), EC 1.1.1.169
   2-Dehydropantoate + H+ + NADPH -> NADP+ + (R)-Pantoate  (cytosol)
   Genes: WP_053973546.1

68. NAD diphosphatase (NADDP), EC 3.6.1.9
   H2O + NAD+ -> AMP + 2 H+ + NMN  (cytosol)
   Genes: WP_053972971.1

69. Nicotinamide-nucleotide adenylyltransferase (NMNAT), EC 2.7.7.18
   ATP + H+ + NMN -> NAD+ + Diphosphate  (cytosol)
   Genes: WP_053973705.1

70. NAD kinase (NADK), EC 2.7.1.23
   ATP + NAD+ -> ADP + H+ + NADP+  (cytosol)
   Genes: WP_053974100.1

71. NAD synthase (nh3) (NADS1), EC 6.3.1.5
   ATP + Deamino-NAD+ + Ammonium -> AMP + H+ + NAD+ + Diphosphate  (cytosol)
   Genes: WP_053973405.1

72. Nicotinamidase (NNAM), EC 3.5.1.19
   H2O + Nicotinamide -> Nicotinate + Ammonium  (cytosol)

73. Pyridoxal kinase (PYDXK), EC 2.7.1.35
   ATP + Pyridoxal -> ADP + H+ + Pyridoxal 5'-phosphate  (cytosol)

74. Thiamine kinase (TMK), EC 2.7.1.89
   ATP + Thiamin -> ADP + H+ + Thiamin monophosphate  (cytosol)

75. Thiamine-phosphate kinase (TMPK), EC 2.7.4.16
   ATP + Thiamin monophosphate -> ADP + Thiamine diphosphate  (cytosol)
   Genes: WP_053973945.1

76. 5'-deoxyadenosine nuclosidase (5DOAN)
   5'-Deoxyadenosine + H2O -> 5'-deoxyribose + Adenine  (cytosol)

77. Coproporphyrinogen oxidase (O2 required) (CPPPGO), EC 1.3.3.3
   Coproporphyrinogen III + 2 H+ + O2 -> 2 CO2 + 2 H2O + Protoporphyrinogen IX  (cytosol)
   Genes: WP_053973233.1 or WP_053975109.1

78. Protoporphyrinogen oxidase (aerobic) (PPPGO), EC 1.3.3.4
   1.5 O2 + Protoporphyrinogen IX -> 3 H2O + Protoporphyrin  (cytosol)
   Genes: WP_053972988.1 or WP_053975119.1

79. Ferrochelatase (FCLT), EC 4.99.1.1
   Fe2+ + Protoporphyrin -> 2 H+ + Protoheme  (cytosol)
   Genes: WP_053975118.1

80. Oxygen Independent coproporphyrinogen-III oxidase (CPPPGO2), EC 1.3.99.22
   2 S-Adenosyl-L-methionine + Coproporphyrinogen III -> 2 CO2 + 2 5'-Deoxyadenosine + 2 L-Methionine + Protoporphyrinogen IX  (cytosol)
   Genes: WP_053974935.1

81. Glutamate-1-semialdehyde aminotransferase (G1SAT), EC 5.4.3.8
   L-Glutamate 1-semialdehyde <-> 5-Amino-4-oxopentanoate  (cytosol)
   Genes: WP_053975112.1

82. Porphobilinogen synthase (PPBNGS), EC 4.2.1.24
   2 5-Amino-4-oxopentanoate -> H+ + 2 H2O + Porphobilinogen  (cytosol)
   Genes: WP_053975113.1

83. Hydroxymethylbilane synthase (HMBS), EC 4.3.1.8
   H2O + 4 Porphobilinogen -> Hydroxymethylbilane + 4 Ammonium  (cytosol)
   Genes: WP_053975114.1

84. Uroporphyrinogen-III synthase (UPP3S), EC 4.2.1.75
   Hydroxymethylbilane -> H2O + Uroporphyrinogen III  (cytosol)
   Genes: WP_053974275.1

85. Uroporphyrinogen methyltransferase (UPP3MT), EC 2.1.1.107
   2 S-Adenosyl-L-methionine + Uroporphyrinogen III -> 2 S-Adenosyl-L-homocysteine + Dihydrosirohydrochlorin + H+  (cytosol)
   Genes: WP_053974275.1 or WP_053974276.1

86. Sirohydrochlorin dehydrogenase (NAD) (SHCHD2), EC 1.3.1.76
   Dihydrosirohydrochlorin + NAD+ -> H+ + NADH + Sirohydrochlorin  (cytosol)
   Genes: WP_053974275.1 or WP_053974276.1

87. Sirohydrochlorin ferrochelatase (SHCHF), EC 4.99.1.4
   Fe2+ + Sirohydrochlorin -> 3 H+ + Siroheme  (cytosol)
   Genes: WP_053974275.1 or WP_053974276.1

88. Uroporphyrinogen decarboxylase (uroporphyrinogen III) (UPPDC1), EC 4.1.1.37
   4 H+ + Uroporphyrinogen III -> 4 CO2 + Coproporphyrinogen III  (cytosol)
   Genes: WP_053975111.1

89. Glutamyl-tRNA reductase (GLUTRR), EC 1.2.1.70
   L-Glutamyl-tRNA(Glu) + H+ + NADPH -> L-Glutamate 1-semialdehyde + NADP+ + TRNA (Glu)  (cytosol)
   Genes: WP_053975115.1

90. Glutamyl-tRNA synthetase (GLUTRS), EC 6.1.1.24
   ATP + L-Glutamate + TRNA (Glu) -> AMP + L-Glutamyl-tRNA(Glu) + Diphosphate  (cytosol)
   Genes: WP_053975305.1